# Terpenoid backbone biosynthesis - Pseudomonas monsensis
KEGG pathway pmoe00900
Organism: Pseudomonas monsensis (Prokaryotes > Bacteria > other Gammaproteobacteria > Pseudomonas)
The steps and any description are KEGG's general ones. This genome's genes are matched to them by orthology.
Class: Metabolism > Metabolism of terpenoids and polyketides

C5 isoprenoid biosynthesis, non-mevalonate pathway (module M00096, partly present)
1) D-Glyceraldehyde 3-phosphate + Pyruvate <=> 1-Deoxy-D-xylulose 5-phosphate. Pyruvate + D-Glyceraldehyde 3-phosphate <=> 1-Deoxy-D-xylulose 5-phosphate + CO2 (R05636, EC 2.2.1.7). Catalysed by 1-deoxy-D-xylulose-5-phosphate synthase: dxs (HV782_025840).
2) 1-Deoxy-D-xylulose 5-phosphate => 2-C-Methyl-D-erythritol 4-phosphate. 2-C-Methyl-D-erythritol 4-phosphate + NADP+ <=> 1-Deoxy-D-xylulose 5-phosphate + NADPH + H+ (R05688, EC 1.1.1.267). Catalysed by 1-deoxy-D-xylulose-5-phosphate reductoisomerase: ispC (HV782_006605).
3) 2-C-Methyl-D-erythritol 4-phosphate => 4-(Cytidine 5'-diphospho)-2-C-methyl-D-erythritol. 2-C-Methyl-D-erythritol 4-phosphate + CTP <=> 4-(Cytidine 5'-diphospho)-2-C-methyl-D-erythritol + Diphosphate (R05633, EC 2.7.7.60). Catalysed by 2-C-methyl-D-erythritol 4-phosphate cytidylyltransferase: ispD (HV782_006685).
4) 4-(Cytidine 5'-diphospho)-2-C-methyl-D-erythritol => 2-Phospho-4-(cytidine 5'-diphospho)-2-C-methyl-D-erythritol. 4-(Cytidine 5'-diphospho)-2-C-methyl-D-erythritol + ATP <=> 2-Phospho-4-(cytidine 5'-diphospho)-2-C-methyl-D-erythritol + ADP (R05634, EC 2.7.1.148). Catalysed by 4-diphosphocytidyl-2-C-methyl-D-erythritol kinase: ispE (HV782_024475).
5) 2-Phospho-4-(cytidine 5'-diphospho)-2-C-methyl-D-erythritol => 2-C-Methyl-D-erythritol 2,4-cyclodiphosphate. 2-Phospho-4-(cytidine 5'-diphospho)-2-C-methyl-D-erythritol <=> 2-C-Methyl-D-erythritol 2,4-cyclodiphosphate + CMP (R05637, EC 4.6.1.12). Catalysed by 2-C-methyl-D-erythritol 2,4-cyclodiphosphate synthase: ispF (HV782_006705).
6) 2-C-Methyl-D-erythritol 2,4-cyclodiphosphate => 1-Hydroxy-2-methyl-2-butenyl 4-diphosphate. 2-C-Methyl-D-erythritol 2,4-cyclodiphosphate + 2 Reduced ferredoxin <=> 1-Hydroxy-2-methyl-2-butenyl 4-diphosphate + H2O + 2 Oxidized ferredoxin (R08689, EC 1.17.7.1). Catalysed by (E)-4-hydroxy-3-methylbut-2-enyl-diphosphate synthase: ispG (HV782_023675). Alternatively: 1-Hydroxy-2-methyl-2-butenyl 4-diphosphate + H2O + Oxidized flavodoxin <=> 2-C-Methyl-D-erythritol 2,4-cyclodiphosphate + Reduced flavodoxin (R10859, EC 1.17.7.3). Catalysed by (E)-4-hydroxy-3-methylbut-2-enyl-diphosphate synthase: ispG.
7) 1-Hydroxy-2-methyl-2-butenyl 4-diphosphate => Isopentenyl diphosphate. 1-Hydroxy-2-methyl-2-butenyl 4-diphosphate + 2 Reduced ferredoxin + 2 H+ <=> Isopentenyl diphosphate + 2 Oxidized ferredoxin + H2O (R05884, EC 1.17.7.4). Catalysed by 4-hydroxy-3-methylbut-2-en-1-yl diphosphate reductase: ispH (HV782_025020).
8) Isopentenyl diphosphate <=> Dimethylallyl diphosphate. Reaction R01123. No gene is listed for this step.

C10-C20 isoprenoid biosynthesis, bacteria (module M00364, partly present)
1) Dimethylallyl diphosphate + Isopentenyl diphosphate => Geranyl diphosphate. Dimethylallyl diphosphate + Isopentenyl diphosphate <=> Diphosphate + Geranyl diphosphate (R01658, EC 2.5.1.1). Catalysed by geranylgeranyl diphosphate synthase, type II: ispA (HV782_025835).
2) Geranyl diphosphate + Isopentenyl diphosphate => trans,trans-Farnesyl diphosphate. Geranyl diphosphate + Isopentenyl diphosphate <=> Diphosphate + trans,trans-Farnesyl diphosphate (R02003, EC 2.5.1.10). Catalysed by geranylgeranyl diphosphate synthase, type II: ispA.
3) trans,trans-Farnesyl diphosphate + Isopentenyl diphosphate => Geranylgeranyl diphosphate. trans,trans-Farnesyl diphosphate + Isopentenyl diphosphate <=> Diphosphate + Geranylgeranyl diphosphate (R02061, EC 2.5.1.29). Catalysed by geranylgeranyl diphosphate synthase, type II: ispA.

Further reactions
  Acetyl-CoA <=> Acetoacetyl-CoA. 2 Acetyl-CoA <=> CoA + Acetoacetyl-CoA (R00238, EC 2.3.1.9). Catalysed by acetyl-CoA C-acetyltransferase: HV782_004275, HV782_009775, HV782_011700, HV782_015585.
  trans-Anhydromevalonate 5-phosphate => Isopentenyl phosphate. trans-Anhydromevalonate 5-phosphate <=> Isopentenyl phosphate + CO2 (R12895, EC 4.1.1.126). Catalysed by flavin prenyltransferase: HV782_011860, ubiX (HV782_025720).
  1-Hydroxy-2-methyl-2-butenyl 4-diphosphate => Dimethylallyl diphosphate. Dimethylallyl diphosphate + 2 Oxidized ferredoxin + H2O <=> 1-Hydroxy-2-methyl-2-butenyl 4-diphosphate + 2 Reduced ferredoxin + 2 H+ (R08210, EC 1.17.7.4). Catalysed by 4-hydroxy-3-methylbut-2-en-1-yl diphosphate reductase: ispH.
  trans,trans-Farnesyl diphosphate => di-trans,poly-cis-Undecaprenyl diphosphate. trans,trans-Farnesyl diphosphate + 8 Isopentenyl diphosphate <=> di-trans,poly-cis-Undecaprenyl diphosphate + 8 Diphosphate (R06447, EC 2.5.1.31). Catalysed by undecaprenyl diphosphate synthase: uppS (HV782_006595).
  trans,trans-Farnesyl diphosphate => all-trans-Octaprenyl diphosphate. trans,trans-Farnesyl diphosphate + 5 Isopentenyl diphosphate <=> all-trans-Octaprenyl diphosphate + 5 Diphosphate (R09248, EC 2.5.1.90). Catalysed by octaprenyl-diphosphate synthase: HV782_025080.
